ROS detoxification in Herbaspirillum huttiense AU6965 10 3
Subsystem of AGORA2 Herbaspirillum huttiense AU6965 10 3, a genome-scale metabolic model of Herbaspirillum huttiense AU6965 10 3, version 2.01. It holds 3 reactions and 5 genes.
Reactions are grouped by the subsystem they have in other AGORA2 strains.

1. Superoxide Dismutase, EC 1.15.1.1
   2 H+ + 2 superoxide => Hydrogen peroxide + O2  (cytoplasm)
   Genes: Herbaspirillum_huttiense_AU6965_10_3__.RAST.CDS.3690 or Herbaspirillum_huttiense_AU6965_10_3__.RAST.CDS.1076

2. hydrogen peroxide reductase (thioredoxin), EC 1.11.1.7
   Hydrogen peroxide + Reduced thioredoxin => 2 H2O + Oxidized thioredoxin  (cytoplasm)
   Genes: Herbaspirillum_huttiense_AU6965_10_3__.RAST.CDS.4044

3. Hydrogen-Peroxide:Hydrogen-Peroxide Oxidoreductase Ec:1.11.1.6
   2 Hydrogen peroxide => 2 H2O + O2  (cytoplasm)
   Genes: Herbaspirillum_huttiense_AU6965_10_3__.RAST.CDS.3310 or Herbaspirillum_huttiense_AU6965_10_3__.RAST.CDS.68